# Galactose metabolism - Tenuifilum thalassicum
KEGG pathway ttz00052
Organism: Tenuifilum thalassicum (Prokaryotes > Bacteria > Bacteroidota > Tenuifilum)
Derived from the reference map by orthology, which does not show that the pathway is active here.
Class: Metabolism > Carbohydrate metabolism

## Galactose degradation, Leloir pathway, galactose => alpha-D-glucose-1P (module M00632, partly present)
(1) D-Galactose <=> alpha-D-Galactose (R10619, EC 5.1.3.3). Catalysed by aldose 1-epimerase: FHG85_00400.
(2) alpha-D-Galactose => alpha-D-Galactose 1-phosphate. ATP + alpha-D-Galactose <=> ADP + alpha-D-Galactose 1-phosphate (R01092, EC 2.7.1.6). Catalysed by galactokinase: galK (FHG85_11885).
(3) alpha-D-Galactose 1-phosphate + UDP-glucose <=> UDP-alpha-D-galactose + D-Glucose 1-phosphate. Reaction R00955. No gene is listed for this step.
(4) UDP-alpha-D-galactose <=> UDP-glucose. UDP-glucose <=> UDP-alpha-D-galactose (R00291, EC 5.1.3.2). Catalysed by UDP-glucose 4-epimerase: galE (FHG85_08040).

## Further reactions
- D-Tagatose 6-phosphate <=> D-Tagatose 1,6-bisphosphate. D-Tagatose 6-phosphate + ATP <=> D-Tagatose 1,6-bisphosphate + ADP (R03236, EC 2.7.1.11). Catalysed by ATP-dependent phosphofructokinase / diphosphate-dependent phosphofructokinase: FHG85_04830, FHG85_06510.
- Lactose => alpha-D-Glucose + D-Galactose. Lactose + H2O <=> alpha-D-Glucose + D-Galactose (R01678, EC 3.2.1.23). Catalysed by beta-galactosidase: FHG85_11895, FHG85_08150.
- alpha-D-Glucose <=> alpha-D-Glucose 6-phosphate. ATP + alpha-D-Glucose <=> ADP + alpha-D-Glucose 6-phosphate (R01786, EC 2.7.1.2). Catalysed by glucokinase: FHG85_11165, FHG85_00210.
- Galactan => D-Galactose. Galactan + H2O <=> D-Galactose + Galactan (R01105, EC 3.2.1.23). Catalysed by beta-galactosidase: FHG85_11895, FHG85_08150.
- Sucrose => D-Glucose + D-Fructose. Sucrose + H2O <=> D-Fructose + D-Glucose (R00801, EC 3.2.1.20). Catalysed by alpha-glucosidase: FHG85_11890.
- D-Glucose 1-phosphate <=> alpha-D-Glucose 6-phosphate (R00959, EC 5.4.2.2). Catalysed by phosphoglucomutase: FHG85_07960.
